1,2-propanediol degradation in Clostridium uliginosum

Class: Polyol metabolism. Proteins placed by automatic annotation (unreviewed entries).

Member: phosphate propanoyltransferase (EC 2.3.1.222). Genes: SAMN05421842_101170 (A0A1I1H527)
  propanoyl-CoA + phosphate = propanoyl phosphate + CoA [RHEA:28046]
